Chorismate biosynthesis in Micromonospora echinofusca

Class: Metabolic intermediate biosynthesis. Proteins placed by automatic annotation (unreviewed entries).

Sub-pathway: chorismate from D-erythrose 4-phosphate and phosphoenolpyruvate
Step 1 of 7: 3-deoxy-7-phosphoheptulonate synthase (EC 2.5.1.54). Genes: GA0070610_0768 (A0A1C5G4P0), GA0070610_1360 (A0A1C5G5U9), GA0070610_5881 (A0A1C5GK62)
  D-erythrose 4-phosphate + phosphoenolpyruvate + H2O = 7-phospho-2-dehydro-3-deoxy-D-arabino-heptonate + phosphate [RHEA:14717]
Step 2 of 7: 3-dehydroquinate synthase (EC 4.2.3.4). Genes: aroB (GA0070610_3499, A0A1C5GBP0)
  7-phospho-2-dehydro-3-deoxy-D-arabino-heptonate = 3-dehydroquinate + phosphate [RHEA:21968]
Step 3 of 7: 3-dehydroquinate dehydratase (EC 4.2.1.10). Genes: aroQ (GA0070610_3498, A0A1C5GBD3), aroQ (GA0070610_3293, A0A1C5GBR3)
  3-dehydroquinate = 3-dehydroshikimate + H2O [RHEA:21096]
Step 5 of 7: shikimate kinase (EC 2.7.1.71). Genes: aroK (GA0070610_3502, A0A1C5GBG9)
  shikimate + ATP = 3-phosphoshikimate + ADP + H(+) [RHEA:13121]
Step 6 of 7: 3-phosphoshikimate 1-carboxyvinyltransferase (EC 2.5.1.19). Genes: aroA (GA0070610_0562, A0A1C5G3B0)
  3-phosphoshikimate + phosphoenolpyruvate = 5-O-(1-carboxyvinyl)-3-phosphoshikimate + phosphate [RHEA:21256]
Step 7 of 7: chorismate synthase (EC 4.2.3.5). Genes: aroC (GA0070610_3503, A0A1C5GBE5)
  5-O-(1-carboxyvinyl)-3-phosphoshikimate = chorismate + phosphate [RHEA:21020]
